Proteasome - Methanimicrococcus stummii
KEGG pathway mees03050
Organism: Methanimicrococcus stummii (Prokaryotes > Archaea > Methanobacteriota > Methanimicrococcus)
Projected from a reference pathway through KEGG orthologs, so not all of it need apply to this organism.
Class: Genetic Information Processing > Folding, sorting and degradation

## Genes
  ftsH_1 (MmiEs2_05060): ATP-dependent zinc metalloprotease FtsH [K03420]
  ftsH_5 (MmiEs2_11670): ATP-dependent zinc metalloprotease FtsH [K03420]
  prcA (MmiEs2_04600): Proteasome subunit alpha [K03432; EC 3.4.25.1]
  prcB (MmiEs2_08470): Proteasome subunit beta [K03433; EC 3.4.25.1]
